L-arginine biosynthesis in Corynebacterium sanguinis

Class: Amino-acid biosynthesis. Proteins placed by automatic annotation (unreviewed entries).

Sub-pathway: N(2)-acetyl-L-ornithine from L-glutamate
Step 1 of 4: amino-acid N-acetyltransferase (EC 2.3.1.1); glutamate N-acetyltransferase (EC 2.3.1.35). Genes: argJ (H0H28_10600, A0A6I7R582)
  L-glutamate + acetyl-CoA = N-acetyl-L-glutamate + CoA + H(+) [RHEA:24292]
  N(2)-acetyl-L-ornithine + L-glutamate = N-acetyl-L-glutamate + L-ornithine [RHEA:15349]
Step 2 of 4: acetylglutamate kinase (EC 2.7.2.8). Genes: argB (H0H28_10595, A0A6C1TWB9)
  N-acetyl-L-glutamate + ATP = N-acetyl-L-glutamyl 5-phosphate + ADP [RHEA:14629]
Step 3 of 4: N-acetyl-gamma-glutamyl-phosphate reductase (EC 1.2.1.38). Genes: argC (H0H28_10605, A0A6C1TZF0)
  N-acetyl-L-glutamate 5-semialdehyde + phosphate + NADP(+) = N-acetyl-L-glutamyl 5-phosphate + NADPH + H(+) [RHEA:21588]
Step 4 of 4: acetylornithine transaminase (EC 2.6.1.11). Genes: argD (H0H28_10590, A0A6C1TWB6)
  N(2)-acetyl-L-ornithine + 2-oxoglutarate = N-acetyl-L-glutamate 5-semialdehyde + L-glutamate [RHEA:18049]

Sub-pathway: carbamoyl phosphate from bicarbonate
Step 1 of 1: carbamoyl-phosphate synthase (glutamine-hydrolyzing) (EC 6.3.5.5). Genes: carA (H0H28_09800, A0A838X4D1)
  hydrogencarbonate + L-glutamine + 2 ATP + H2O = carbamoyl phosphate + L-glutamate + 2 ADP + phosphate + 2 H(+) [RHEA:18633]
  L-glutamine + H2O = L-glutamate + NH4(+) [RHEA:15889]
Step 1 of 1: carbamoyl-phosphate synthase (glutamine-hydrolyzing) (EC 6.3.5.5); carbamoyl-phosphate synthase (ammonia) (EC 6.3.4.16). Genes: carB (H0H28_09795, A0A838WR49)
  hydrogencarbonate + L-glutamine + 2 ATP + H2O = carbamoyl phosphate + L-glutamate + 2 ADP + phosphate + 2 H(+) [RHEA:18633]
  hydrogencarbonate + NH4(+) + 2 ATP = carbamoyl phosphate + 2 ADP + phosphate + 2 H(+) [RHEA:18029]

Sub-pathway: L-arginine from L-ornithine and carbamoyl phosphate
Step 2 of 3: argininosuccinate synthase (EC 6.3.4.5). Genes: argG (H0H28_10575, A0A6I7R8Z7)
  L-citrulline + L-aspartate + ATP = 2-(N(omega)-L-arginino)succinate + AMP + diphosphate + H(+) [RHEA:10932]
Step 3 of 3: argininosuccinate lyase (EC 4.3.2.1). Genes: argH (H0H28_10570, A0A6C1TVI2)
  2-(N(omega)-L-arginino)succinate = fumarate + L-arginine [RHEA:24020]

Not placed at a step:
Other members. Genes: argR (H0H28_10580, A0A6C1TVH8)
